superpathway of L-phenylalanine and L-tyrosine biosynthesis

Organism: Quercus lobata
Source: ValleyoakCyc enzyme list, placed on PMN pathways by enzyme name (computationally predicted pathway/genome database)

Identifier: PWY-3481
Pathway class: Amino Acid Biosynthesis
Sub-pathways: L-phenylalanine biosynthesis II; L-tyrosine biosynthesis II
Evidence in the reference record: computational

Summary (from the reference record of this pathway):
The three aromatic amino acids tryptophan, tyrosine, and phenylalanine are all derived from a common precursor chorismate. In tyrosine and phenylalanine biosynthesis, chorismate is first converted to an intermediate prephenate. There are two possible routes to synthesize phenylalanine or tyrosine from the intermediate prephenate: 1) via arogenate by the activity of prephenate aminotransferase, illustrated here, or 2) via phenylpyruvate by the activity of prephenate dehydratase for phenylalanine synthesis, or via hydroxyphenylpyruvate by the activity of prephenate dehydrogenase for tyrosine synthesis. The latter route has been confirmed in many microorganisms including E.coli and yeast. In fact, the two alternative routes have been reported co-exist in microorganisms. However, compiling evidence suggests that many plants may only employ the arogenate route for phenylalanine and tyrosine synthesis. There is so far no sound evidence support the other route in plants.

Reaction steps:
[L-phenylalanine biosynthesis II]
1. chorismate => prephenate (EC 5.4.99.5; CHORISMATEMUT-RXN)
   enzyme: chorismate mutase, encoded by QL03P070061, QL02P018913, QL02P018931, QL02P018947, QL02P039270
2. prephenate + L-glutamate <=> L-arogenate + 2-oxoglutarate (EC 2.6.1.79; PREPHENATE-TRANSAMINE-RXN)
   no enzyme is linked to this step in the database
3. H+ + L-arogenate => CO2 + H2O + L-phenylalanine (EC 4.2.1.91; CARBOXYCYCLOHEXADIENYL-DEHYDRATASE-RXN)
   enzyme: arogenate dehydratase, encoded by QL05P072984, QL01P013664, QL08P005768, QL08P032743, QL01P036598, QL93P0073_0439, QL93P0073_0444
[L-tyrosine biosynthesis II]
4. L-arogenate + NADP+ => L-tyrosine + CO2 + NADPH (EC 1.3.1.78; RXN-5682)
   enzyme: arogenate dehydrogenase, encoded by QL08P064032, QL02P090423
   follows step 2

Genes (14): CM3, QL02P018913, QL02P018931, QL02P018947, CM1, QL05P072984, QL01P013664, QL08P005768, QL08P032743, QL01P036598, QL93P0073_0439, QL93P0073_0444, QL08P064032, QL02P090423
